L-homocysteine biosynthesis in Zygotorulaspora mrakii

Class: Amino-acid biosynthesis. Proteins placed by automatic annotation (unreviewed entries).

Sub-pathway: L-homocysteine from S-adenosyl-L-homocysteine
Step 1 of 1: adenosylhomocysteinase (EC 3.13.2.1). Genes: HG535_0G04780 (A0A7H9B785)
  S-adenosyl-L-homocysteine + H2O = L-homocysteine + adenosine [RHEA:21708]
